Organism: Streptomyces himastatinicus ATCC 53653. Proteins placed by automatic annotation (unreviewed entries).

Member: maltokinase (EC 2.7.1.175). Genes: SSOG_02809 (D9WE56)
  D-maltose + ATP = alpha-maltose 1-phosphate + ADP + H(+) [RHEA:31915]

Pathway: glycogen biosynthesis (glycan biosynthesis) in Streptomyces himastatinicus ATCC 53653.
